Organism: Glycine max
Source: MapMan bin assignment (PLAZA 5.0)

Genes assigned to this bin (15):
LOC100777406, LOC100782633, Glyma.06G165302, LOC100805738, LOC100802311, LOC102661225, LOC100806021, LOC100808721, LOC100799468, LOC100804683, LOC100806191, LOC100776877, LOC100775448, LOC100306342, LOC100790177

MapMan bin: Protein modification > phosphorylation > protein dual-specifity phosphatase families > MAP-kinase phosphatase
Identifier: 18.4.27.1
Parent bin: Protein modification > phosphorylation > protein dual-specifity phosphatase families
